brassinolide biosynthesis II

Organism: Oryza sativa japonica
Source: OryzaCyc PMN 17 (computationally predicted pathway/genome database)

Reactions in order:
1. campesterol => campest-4-en-3β-ol (EC 5.3.3.1; RXN-709)
   no enzyme is linked to this step in the database
2. campest-4-en-3β-ol + NAD+ => campest-4-en-3-one + NADH + H+ (EC 1.1.1.357; RXN-710)
   no enzyme is linked to this step in the database
3. H+ + campest-4-en-3-one + NADPH => (5α)-campestan-3-one + NADP+ (EC 1.3.1.22; RXN-711)
   no enzyme is linked to this step in the database
4. (5α)-campestan-3-one + Donor-H2 => campestanol + Acceptor (EC 1.1; RXN-712)
   no enzyme is linked to this step in the database
5. campestanol + dioxygen + Red-NADPH-Hemoprotein-Reductases => 6-deoxocathasterone + H2O + Ox-NADPH-Hemoprotein-Reductases (EC 1.14.14.178; RXN-773)
   no enzyme is linked to this step in the database
6. 6-deoxocathasterone + dioxygen + Red-NADPH-Hemoprotein-Reductases => 6-deoxoteasterone + H2O + Ox-NADPH-Hemoprotein-Reductases (EC 1.14.14.147; RXN-774)
   enzyme: 22alpha-hydroxysteroid 23-monooxygenase, encoded by Os05g0200400, Os01g0197100
7. 6-deoxoteasterone + dioxygen + Red-NADPH-Hemoprotein-Reductases => 3-dehydro-6-deoxoteasterone + H2O + Ox-NADPH-Hemoprotein-Reductases (EC 1.14.19.79; RXN-775)
   enzyme: 3beta,22alpha-dihydroxysteroid 3-dehydrogenase, encoded by Os11g0143200, Os12g0139300
8. campesterol + dioxygen + Red-NADPH-Hemoprotein-Reductases => (22S)-22-hydroxycampesterol + H2O + Ox-NADPH-Hemoprotein-Reductases (EC 1.14.14.178; RXN-4225)
   no enzyme is linked to this step in the database
9. (22S)-22-hydroxycampesterol + dioxygen + Red-NADPH-Hemoprotein-Reductases => (22S)-22-hydroxy-campest-4-en-3-one + H2O + Ox-NADPH-Hemoprotein-Reductases (EC 1.14.19.79; RXN-4226)
   enzyme: 3beta,22alpha-dihydroxysteroid 3-dehydrogenase, encoded by Os11g0143200, Os12g0139300
10. H+ + (22S)-22-hydroxy-campest-4-en-3-one + NADPH => (22S)-22-hydroxy-5α-campestan-3-one + NADP+ (EC 1.3.1.22; RXN-4229)
   no enzyme is linked to this step in the database
11. (22S)-22-hydroxy-5α-campestan-3-one + dioxygen + Red-NADPH-Hemoprotein-Reductases => 3-dehydro-6-deoxoteasterone + Ox-NADPH-Hemoprotein-Reductases + H2O (EC 1.14.14.147; RXN-11101)
   enzyme: 22alpha-hydroxysteroid 23-monooxygenase, encoded by Os05g0200400, Os01g0197100, Os07g0136800
12. (22S)-22-hydroxy-campest-4-en-3-one + Red-NADPH-Hemoprotein-Reductases + dioxygen => (22R,23R)-22,23-dihydroxy-campest-4-en-3-one + Ox-NADPH-Hemoprotein-Reductases + H2O (EC 1.14.14.147; RXN-11530)
   enzyme: 22alpha-hydroxysteroid 23-monooxygenase, encoded by Os05g0200400, Os01g0197100
   follows step 9
13. (22R,23R)-22,23-dihydroxy-campest-4-en-3-one + NADPH + H+ => 3-dehydro-6-deoxoteasterone + NADP+ (EC 1.3.1.22; RXN-11534)
   no enzyme is linked to this step in the database
14. 3-dehydro-6-deoxoteasterone + Donor-H2 => 6-deoxotyphasterol + Acceptor (EC 1.1.99; RXN-776)
   no enzyme is linked to this step in the database
   follows step 11, 7
15. Donor-H2 + (22S)-22-hydroxy-5α-campestan-3-one => 3-epi-6-deoxocathasterone + Acceptor (EC 1.1.99; RXN-11532)
   no enzyme is linked to this step in the database
   follows step 10
16. 3-epi-6-deoxocathasterone + Red-NADPH-Hemoprotein-Reductases + dioxygen => 6-deoxotyphasterol + Ox-NADPH-Hemoprotein-Reductases + H2O (EC 1.14.14.147; RXN-11531)
   enzyme: 22alpha-hydroxysteroid 23-monooxygenase, encoded by Os05g0200400, Os01g0197100, Os07g0136800
17. 6-deoxotyphasterol + dioxygen + Red-NADPH-Hemoprotein-Reductases => 6-deoxocastasterone + H2O + Ox-NADPH-Hemoprotein-Reductases (EC 1.14.14; RXN-777)
   no enzyme is linked to this step in the database
   follows step 14
18. 6-deoxocastasterone + dioxygen + Red-NADPH-Hemoprotein-Reductases => 6α-hydroxy-6-deoxocastasterone + H2O + Ox-NADPH-Hemoprotein-Reductases (EC 1.14.14; RXN-778)
   no enzyme is linked to this step in the database
19. 6α-hydroxy-6-deoxocastasterone + Red-NADPH-Hemoprotein-Reductases + dioxygen => castasterone + Ox-NADPH-Hemoprotein-Reductases + H2O (EC 1.14.19; RXN-779)
   no enzyme is linked to this step in the database
20. castasterone + Red-NADPH-Hemoprotein-Reductases + dioxygen => brassinolide + Ox-NADPH-Hemoprotein-Reductases + H2O (EC 1.14.14.180; RXN-720)
   no enzyme is linked to this step in the database

Genes (5): Os05g0200400, Os01g0197100, Os11g0143200, Os12g0139300, Os07g0136800

Identifier: PWY-2582
Pathway class: Brassinosteroid Biosynthesis
Linked pathways: campesterol -> phytosterol biosynthesis (plants)
References: PMID 15012241, 12376657, 10377996, 17138693, 16460510, 22822057, 30363110

Summary:
Supporting evidence for this pathway in Oryza sativa Japonica Group: This pathway is on the list of Accept-If-Predicted Pathways (AIPP) generated for the COMET project, which includes pathways that are present widely throughout the plant kingdom. The AIPP list contains pathways that are automatically accepted if they are predicted for any plant species database. However, AIPP pathways are not automatically imported into databases if they are not predicted by the Pathologic program. Summary from MetaCyc: Brassinosteroids are steroidal phytohormones that regulate various important physiological and developmental processes, such as cell elongation and division, pollen fertility, photomorphogenesis, differentiation of vascular elements, and stress resistance [PMID 15012241]. Brassinosteroids, which have structural similarity to ecdysone, the molting hormone of insects, are C27, C28 and C29 steroids depending on their C-24 alkyl substituents. More than 70 free, naturally occurring brassinosteroids have been identified in plants. The C28 brassinosteroid brassinolide (BL) is the most biologically active and together with its C28 congeners is distributed widely in the plant kingdom [PMID 15012241]. The biosynthesis pathway of brassinolide was initially elucidated using cultured Catharanthus roseus cells. Extensive metabolic studies suggested that brassinosteroids biosynthesis occurs along a metabolic grid where broad substrate specificities of the participating enzymes allow metabolite flow via multiple pathways, depending on the order in which the enzymes act. Two such pathways, named the early and late C-6 oxidation pathways, were the first to be described [PMID 9121728, 10982435, 14502988] (see brassinosteroid biosynthesis I). A third route, named the early C-22 oxidation branch (depicted here) was also demonstrated [PMID 12376657]. The existence of this alternative biosynthesis branch has been postulated from the study of the Arabidopsis thaliana sax1 (AT5G05690) and det2 (AT2G38050) mutants. The sax1 phenotype could be rescued by application of synthetic (22S)-22-hydroxy-campest-4-en-3-one and (22S)-22-hydroxy-5α-campestan-3-one, compounds that were later detected in planta [PMID 12376657, 11489171]. This complementation could also occur in the dark, suggesting that the C22α-hydroxy pathway is active in dark conditions [PMID 10377996]. The Arabidopsis AT3G50660 gene, which encodes a steroid 22α-hydroxylase, was subsequently cloned [PMID 11319239, 11489171], as were the AT4G36380 and AT3G13730 genes, which encode redundantly functioning (22S)-22-hydroxysteroid 23-monooxygenases [PMID 17138693]. In vitro kinetic analysis of AT3G50660 showed that campesterol is its major substrate (the catalytic efficiency (Kcat/Km) for campesterol was 325 times higher than that for campestanol [PMID 16460510]), suggesting that the C-22 hydroxylation branch is the main route of brassinosteroid biosynthesis in plants (at least in Arabidopsis) [PMID 16460510]. This conclusion was supported by a later study that performed detailed kinetic analysis of AT5G05690 and AT2G38050 [PMID 22822057]. As of 2021, several reaction steps remain unelucidated: the enzymes forming campest-4-en-3-one from campesterol, the 3-dehydrogenase converting (5α)-campestan-3-one to campestanol, the C-6 oxidation step of campestanol, EC 1.14.14.M54, and EC 1.1.99.M2 [PMID 30363110].
